# Bacterial secretion system - Vallitalea guaymasensis
KEGG pathway vgu03070
Organism: Vallitalea guaymasensis (Prokaryotes > Bacteria > Clostridia > Vallitalea)
Genes are placed on KEGG's reference pathway by orthology. The organism may not use every step.
Class: Environmental Information Processing > Membrane transport

Genes
* secD (HYG85_20610): protein translocase subunit SecD [K12257]
* secE (HYG85_08520): preprotein translocase subunit SecE [K03073]
* secG (HYG85_18315): preprotein translocase subunit SecG [K03075]
* secY (HYG85_08345): preprotein translocase subunit SecY [K03076]
* yajC (HYG85_20585): preprotein translocase subunit YajC [K03210]
* HYG85_10640: YidC/Oxa1 family membrane protein insertase [K03217]
* yidC (HYG85_20875): membrane protein insertase YidC [K03217]
* secA (HYG85_15145): preprotein translocase subunit SecA [K03070; EC 7.4.2.8]
* ftsY (HYG85_00115): signal recognition particle-docking protein FtsY [K03110]
* ffh (HYG85_00105): signal recognition particle protein [K03106; EC 3.6.5.4]
